Pathway: Homologous recombination - Pseudomonas batumici
KEGG pathway pbam03440
Organism: Pseudomonas batumici (Prokaryotes > Bacteria > other Gammaproteobacteria > Pseudomonas)
Derived from the reference map by orthology, which does not show that the pathway is active here.
Only part of this genome's gene assignments is listed here.
Class: Genetic Information Processing > Replication and repair

Homologous recombination (HR) is essential for the accurate repair of DNA double-strand breaks (DSBs), potentially lethal lesions. HR takes place in the late S-G2 phase of the cell cycle and involves the generation of a single-stranded region of DNA, followed by strand invasion, formation of a Holliday junction, DNA synthesis using the intact strand as a template, branch migration and resolution. It is investigated that RecA/Rad51 family proteins play a central role. The breast cancer susceptibility protein Brca2 and the RecQ helicase BLM (Bloom syndrome mutated) are tumor suppressors that maintain genome integrity, at least in part, through HR.

Genes
* pnp (NUH87_14125): polyribonucleotide nucleotidyltransferase [K00962; EC 2.7.7.8]
* ruvC (NUH87_10305): crossover junction endodeoxyribonuclease RuvC [K01159; EC 3.1.21.10]
* dnaB (NUH87_14580): replicative DNA helicase [K02314; EC 5.6.2.3]
* polA (NUH87_16720): DNA polymerase I [K02335; EC 2.7.7.7]
* dnaE (NUH87_11520): DNA polymerase III subunit alpha [K02337; EC 2.7.7.7]
* dnaN (NUH87_17180): DNA polymerase III subunit beta [K02338; EC 2.7.7.7]
* holA (NUH87_21100): DNA polymerase III subunit delta [K02340; EC 2.7.7.7]
* dnaX (NUH87_08685): DNA polymerase III subunit gamma/tau [K02343; EC 2.7.7.7]
* ruvA (NUH87_10300): Holliday junction branch migration protein RuvA [K03550]
* ruvB (NUH87_10295): holliday junction DNA helicase RuvB [K03551; EC 5.6.2.4]
* recA (NUH87_11090): recombination protein RecA [K03553]
* recX (NUH87_11085): regulatory protein [K03565]
* recD (NUH87_13885): exodeoxyribonuclease V alpha subunit [K03581; EC 3.1.11.5]
* recB (NUH87_13890): exodeoxyribonuclease V beta subunit [K03582; EC 3.1.11.5]
* recC (NUH87_13895): exodeoxyribonuclease V gamma subunit [K03583; EC 3.1.11.5]
* recO (NUH87_12070): DNA repair protein RecO (recombination protein O) [K03584]
* recF (NUH87_17175): DNA replication and repair protein RecF [K03629]
* recN (NUH87_14245): DNA repair protein RecN (Recombination protein N) [K03631]
* recG (NUH87_17900): ATP-dependent DNA helicase RecG [K03655; EC 5.6.2.4]
* recJ (NUH87_11890): single-stranded-DNA-specific exonuclease [K07462; EC 3.1.-.-]
